Phenylalanine metabolism - Chitinophaga pollutisoli
KEGG pathway cpol00360
Organism: Chitinophaga pollutisoli (Prokaryotes > Bacteria > Bacteroidota > Chitinophaga)
Genes are placed on KEGG's reference pathway by orthology. The organism may not use every step.
Only part of this genome's gene assignments is listed here.
Class: Metabolism > Amino acid metabolism

## Reactions
  Phenylacetyl-CoA => 2-(1,2-Epoxy-1,2-dihydrophenyl)acetyl-CoA. Phenylacetyl-CoA + Oxygen + NADPH + H+ <=> 2-(1,2-Epoxy-1,2-dihydrophenyl)acetyl-CoA + H2O + NADP+ (R09838, EC 1.14.13.149). Catalysed by ring-1,2-phenylacetyl-CoA epoxidase subunit PaaA: paaA (WJU16_13510); ring-1,2-phenylacetyl-CoA epoxidase subunit PaaC: paaC (WJU16_13500); ring-1,2-phenylacetyl-CoA epoxidase subunit PaaD: paaD (WJU16_13495).
  (3S)-3-Hydroxyadipyl-CoA => 3-Oxoadipyl-CoA. (3S)-3-Hydroxyadipyl-CoA + NAD+ <=> 3-Oxoadipyl-CoA + NADH + H+ (R06941, EC 1.1.1.157). Catalysed by 3-hydroxybutyryl-CoA dehydrogenase: WJU16_20175.
  Phenylpyruvate <=> L-Phenylalanine. L-Phenylalanine + 2-Oxoglutarate <=> Phenylpyruvate + L-Glutamate (R00694, EC 2.6.1.1, 2.6.1.9). Catalysed by aspartate aminotransferase: WJU16_13180, WJU16_21300; histidinol-phosphate aminotransferase: hisC (WJU16_19215).
  L-Phenylalanine => 2-Phenylacetamide. L-Phenylalanine + Oxygen <=> 2-Phenylacetamide + CO2 (R00698, EC 1.11.1.21). Catalysed by catalase-peroxidase: katG (WJU16_25560).
